Lipopolysaccharide biosynthesis in Caldivirga maquilingensis IC-167
Subsystem of KBase model GCF_000018305.1, a genome-scale metabolic model of Caldivirga maquilingensis IC-167. It holds 18 reactions.
The model file names no subsystems; reactions are grouped by the subsystem or pathway that their identifiers have in BiGG, VMH, KEGG or MetaCyc, so a group may be only a fragment of its pathway.

reaction | equation | compartment | EC | gene rule | PMID
D-glycero-beta-D-manno-heptose-7-phosphate aldose-ketose-isomerase | Sedoheptulose7-phosphate => D-Glycero-D-manno-heptose7-phosphate | cytosol | 5.3.1.28 | - | -
ATP:D-glycero-beta-D-manno-heptose 7-phosphate 1-phosphotransferase | ATP + D-Glycero-D-manno-heptose7-phosphate => ADP + H+ + D-Glycero-D-manno-heptose1-7-bisphosphate | cytosol | 2.7.1.167 | - | -
D-glycero-beta-D-manno-heptose 1,7-bisphosphate 7-phosphohydrolase | H2O + D-Glycero-D-manno-heptose1-7-bisphosphate => Phosphate + D-Glycero-D-manno-heptose1-phosphate | cytosol | 3.1.3.82 | - | -
ATP:D-glycero-beta-D-manno-heptose 1-phosphate adenylyltransferase | ATP + D-Glycero-D-manno-heptose1-phosphate => PPi + ADP-D-glycero-D-manno-heptose | cytosol | 2.7.7.70 | - | -
ADP-D-glycero-D-manno-heptose 6-epimerase | ADP-D-glycero-D-manno-heptose => ADP-L-glycero-D-manno-heptose | cytosol | 5.1.3.20 | - | -
(R)-3-Hydroxytetradecanoly-[acyl-carrier-protein]:UDP-N-acetyl-glucosamine 3-O-(3-hydroxytetradecanoyl)transferase | UDP-N-acetylglucosamine + H+ + HMA => UDP-3-O-(beta-hydroxymyristoyl)-N-acetylglucosamine + ACP | cytosol | 2.3.1.129 | - | -
UDP-3-O-[(3R)-3-hydroxymyristoyl]-N-acetylglucosamine amidohydrolase | H2O + UDP-3-O-(beta-hydroxymyristoyl)-N-acetylglucosamine => Acetate + UDP-3-O-(beta-hydroxymyristoyl)-D-glucosamine | cytosol | 3.5.1.108 | - | -
(3R)-3-hydroxymyristoyl-[acyl-carrier protein]:UDP-3-O-[(3R)-3-hydroxymyristoyl]-alpha-D-glucosamine N-acetyltransferase | UDP-3-O-(beta-hydroxymyristoyl)-D-glucosamine + HMA => UDP-2,3-bis(3-hydroxytetradecanoyl)glucosamine + ACP | cytosol | 2.3.1.191 | - | -
UDP-2,3-bis(3-hydroxytetradecanoyl)glucosamine:2,3-bis-(3-hydroxytetradecanoyl)-alpha-D-glucosaminyl-1-phosphate 2,3-bis(3-hydroxytetradecanoyl)-glucosaminyltransferase | UDP-2,3-bis(3-hydroxytetradecanoyl)glucosamine + Lipid X => UDP + Lipid A disaccharide | cytosol | 2.4.1.182 | - | -
ATP:2,3,2',3'-tetrakis(3-hydroxytetradecanoyl)-D-glucosaminyl-beta-D-1,6-glucosaminyl-alpha-phosphate 4-O'-phosphotransferase | ATP + Lipid A disaccharide => ADP + H+ + Lipid IV(A) | cytosol | 2.7.1.130 | - | -
CMP-3-deoxy-D-manno-oct-2-ulosonate:lipid IVA 3-deoxy-D-manno-oct-2-ulosonate transferase | CMP-KDO + Lipid IV(A) => CMP + H+ + KDO-lipid IV(A) | cytosol | 2.4.99.12 | - | -
CMP-3-deoxy-D-manno-oct-2-ulosonate:(KDO)-lipid IVA 3-deoxy-D-manno-oct-2-ulosonate transferase | CMP-KDO + KDO-lipid IV(A) => CMP + H+ + kdo2-lipid iva | cytosol | 2.4.99.13 | - | -
Endotoxin Synthesis (lauroyl transferase) | kdo2-lipid iva + Dodecanoyl-ACP => Lauroyl-KDO2-lipid IV(A) + ACP | cytosol | 2.3.1.-, 2.3.1.241 | - | -
Endotoxin Synthesis (myristoyl transferase) | Lauroyl-KDO2-lipid IV(A) + Myristoyl-ACP => kdo2-lipid a + ACP | cytosol | 2.3.1.- | - | -
UDP-2,3-bis[(3R)-3-hydroxymyristoyl]-alpha-D-glucosamine 2,3-bis[(3R)-3-hydroxymyristoyl]-beta-D-glucosaminyl 1-phosphate phosphohydrolase | H2O + UDP-2,3-bis(3-hydroxytetradecanoyl)glucosamine => 2 H+ + UMP + Lipid X | cytosol | 3.6.1.54 | - | -
phosphoenolpyruvate:D-arabinose-5-phosphate C-(1-carboxyvinyl)transferase (phosphate-hydrolysing, 2-carboxy-2-oxoethyl-forming) | H2O + Phosphoenolpyruvate + D-Arabinose5-phosphate => Phosphate + 3-Deoxy-D-manno-octulosonate8-phosphate | cytosol | 2.5.1.55, 4.1.2.16 | - | -
3-Deoxy-D-manno-octulosonate-8-phosphate 8-phosphohydrolase | H2O + 3-Deoxy-D-manno-octulosonate8-phosphate => Phosphate + KDO | cytosol | 3.1.3.45 | - | -
CTP:3-deoxy-D-manno-octulosonate cytidylyltransferase | CTP + KDO => PPi + H+ + CMP-KDO | cytosol | 2.7.7.38 | - | -